One subsystem of Gut microbiome atlas model msp_0778, a genome-scale metabolic model of unclassified Faecalibacterium (metagenomic species pangenome msp_0778): 15 reactions.
The model file names no subsystems; reactions are grouped by the subsystem or pathway that their identifiers have in BiGG, VMH, KEGG or MetaCyc, so a group may be only a fragment of its pathway.

1. NAD+ phosphohydrolase, EC 3.6.1.22, 3.6.1.9
   H2O + NAD → AMP + Nicotinamide ribonucleotide  (cytosol)

2. ATP:nicotinamide-nucleotide adenylyltransferase, EC 2.7.7.1, 2.7.7.18
   ATP + Nicotinamide ribonucleotide ⇌ NAD + PPi  (cytosol)

3. Nicotinamide-D-ribonucleotide amidohydrolase, EC 3.5.1.42
   H2O + Nicotinamide ribonucleotide → NH3 + Nicotinate ribonucleotide  (cytosol)

4. Nicotinate D-ribonucleotide:pyrophosphate phosphoribosyltransferase, EC 2.4.2.11
   PPi + Nicotinate ribonucleotide ⇌ H+ + PRPP + Niacin  (cytosol)

5. Nicotinate D-ribonucleoside:orthophosphate ribosyltransferase, EC 2.4.2.1
   Phosphate + Nicotinate D-ribonucleoside ⇌ Niacin + Ribose 1-phosphate  (cytosol)

6. N-Ribosylnicotinamide:orthophosphate ribosyltransferase, EC 2.4.2.1
   Phosphate + N-Ribosylnicotinamide ⇌ Nicotinamide + Ribose 1-phosphate  (cytosol)

7. ATP:nicotinamide-nucleotide adenylyltransferase, EC 2.7.7.1, 2.7.7.18
   ATP + Nicotinate ribonucleotide ⇌ PPi + Deamido-NAD  (cytosol)

8. Deamido-NAD+:L-glutamine amido-ligase (AMP-forming), EC 6.3.5.1
   H2O + ATP + L-Glutamine + Deamido-NAD → NAD + PPi + AMP + L-Glutamate  (cytosol)

9. Deamino-NAD+ nucleotidohydrolase, EC 3.6.1.9, 3.6.1.22
   H2O + Deamido-NAD → AMP + Nicotinate ribonucleotide  (cytosol)

10. Nicotinate D-ribonucleotide phosphohydrolase, EC 3.1.3.5
   H2O + Nicotinate ribonucleotide → Phosphate + H+ + Nicotinate D-ribonucleoside  (cytosol)

11. Nicotinamide ribonucleotide phosphohydrolase, EC 3.1.3.5
   H2O + Nicotinamide ribonucleotide → Phosphate + H+ + N-Ribosylnicotinamide  (cytosol)

12. N-Ribosylnicotinamide ribohydrolase, EC 3.2.2.1
   H2O + N-Ribosylnicotinamide → H+ + D-Ribose + Nicotinamide  (cytosol)

13. ATP:NAD+ 2'-phosphotransferase, EC 2.7.1.23
   ATP + NAD → NADP + ADP  (cytosol)

14. L-aspartate:NADP+ oxidoreductase (deaminating), EC 1.4.1.21
   NADP + L-Aspartate → NADPH + 2 H+ + Iminoaspartate  (cytosol)

15. L-aspartate:NAD+ oxidoreductase (deaminating), EC 1.4.1.21
   NAD + L-Aspartate → NADH + 2 H+ + Iminoaspartate  (cytosol)

Subsystem: Nicotinate and nicotinamide metabolism